Organism: Kitasatospora viridis. Proteins placed by automatic annotation (unreviewed entries).

Sub-pathway: L-cysteine from L-homocysteine and L-serine
Step 1 of 2: cystathionine beta-synthase (EC 4.2.1.22). Genes: FHX73_112008 (A0A561UFS7)
  L-homocysteine + L-serine = L,L-cystathionine + H2O [RHEA:10112]

Pathway: L-cysteine biosynthesis (amino-acid biosynthesis) in Kitasatospora viridis.
